A KEGG organism pathway
Organism: Thermosynechococcus vestitus (Prokaryotes > Bacteria > Cyanobacteriota > Thermosynechococcus)
Derived from the reference map by orthology, which does not show that the pathway is active here.

Reaction sequence 1 (genes listed for only part of it)
1) Tetrahydrofolate <=> 5,10-Methylenetetrahydrofolate. 5,10-Methylenetetrahydrofolate + Glycine + H2O <=> Tetrahydrofolate + L-Serine (R00945, EC 2.1.2.1). Catalysed by glycine hydroxymethyltransferase: gylA (tlr2127).
2) 5,10-Methylenetetrahydrofolate <=> 5,10-Methenyltetrahydrofolate. 5,10-Methylenetetrahydrofolate + NADP+ <=> 5,10-Methenyltetrahydrofolate + NADPH (R01220, EC 1.5.1.5). Catalysed by methylenetetrahydrofolate dehydrogenase (NADP+) / methenyltetrahydrofolate cyclohydrolase: folD (tll0021).
3) 5,10-Methenyltetrahydrofolate <=> 10-Formyltetrahydrofolate. 5,10-Methenyltetrahydrofolate + H2O <=> 10-Formyltetrahydrofolate + H+ (R01655, EC 3.5.4.9). Catalysed by methylenetetrahydrofolate dehydrogenase (NADP+) / methenyltetrahydrofolate cyclohydrolase: folD.
4) 10-Formyltetrahydrofolate <=> Tetrahydrofolate. Reaction R00943. No gene is listed for this step.

Reaction sequence 2 (genes listed for only part of it)
1) L-Methionine => S-Adenosyl-L-methionine. Orthophosphate + Diphosphate + S-Adenosyl-L-methionine <=> ATP + L-Methionine + H2O (R00177, EC 2.5.1.6). Catalysed by S-adenosylmethionine synthetase: tll0978.
2) S-Adenosyl-L-methionine => S-Adenosyl-L-homocysteine. Reaction R04858. No gene is listed for this step.
3) S-Adenosyl-L-homocysteine => L-Homocysteine. S-Adenosyl-L-homocysteine + H2O <=> Adenosine + L-Homocysteine (R00192, EC 3.13.2.1). Catalysed by adenosylhomocysteinase: tll2390.
4) L-Serine + L-Homocysteine => L-Cystathionine. Reaction R01290. No gene is listed for this step.

Further reactions
5-Methyltetrahydrofolate <=> Tetrahydrofolate. 5-Methyltetrahydrofolate + L-Homocysteine <=> Tetrahydrofolate + L-Methionine (R00946, EC 2.1.1.13). Catalysed by 5-methyltetrahydrofolate--homocysteine methyltransferase: metH (tll1027).
Tetrahydrofolate <=> 5,10-Methylenetetrahydrofolate. [Protein]-S8-aminomethyldihydrolipoyllysine + Tetrahydrofolate <=> Dihydrolipoylprotein + 5,10-Methylenetetrahydrofolate + Ammonia (R04125, EC 2.1.2.10). Catalysed by glycine cleavage system T protein (aminomethyltransferase): ORF_ID:tll0745 (tll0745).
5,10-Methylenetetrahydrofolate => 5-Methyltetrahydrofolate. 5-Methyltetrahydrofolate + NAD+ <=> 5,10-Methylenetetrahydrofolate + NADH + H+ (R07168, EC 1.5.1.54). Catalysed by methylenetetrahydrofolate reductase (NADH): ORF_ID:tll1771 (tll1771).
5,10-Methenyltetrahydrofolate => Folinic acid. Folinic acid <=> 5,10-Methenyltetrahydrofolate + H2O (R02300, EC 2.1.2.10). Catalysed by glycine cleavage system T protein (aminomethyltransferase): ORF_ID:tll0745.
Folinic acid => 5,10-Methenyltetrahydrofolate. ATP + Folinic acid + H+ <=> ADP + Orthophosphate + 5,10-Methenyltetrahydrofolate (R02301, EC 6.3.3.2). Catalysed by 5-formyltetrahydrofolate cyclo-ligase: ORF_ID:tll0980 (tll0980).
5,10-Methenyltetrahydrofolate => Tetrahydrofolate. 5'-Phosphoribosylglycinamide + 5,10-Methenyltetrahydrofolate + H2O <=> 5'-Phosphoribosyl-N-formylglycinamide + Tetrahydrofolate (R04326, EC 2.1.2.2). Catalysed by phosphoribosylglycinamide formyltransferase 1: purN (tlr2326).
10-Formyltetrahydrofolate => Tetrahydrofolate. 10-Formyltetrahydrofolate + H2O <=> Formate + Tetrahydrofolate (R00944, EC 3.5.1.10). Catalysed by formyltetrahydrofolate deformylase: purU (tll0183).
10-Formyltetrahydrofolate <=> Tetrahydrofolate. 10-Formyltetrahydrofolate + 5'-Phosphoribosylglycinamide <=> Tetrahydrofolate + 5'-Phosphoribosyl-N-formylglycinamide (R04325, EC 2.1.2.2). Catalysed by phosphoribosylglycinamide formyltransferase 1: purN.
10-Formyltetrahydrofolate <=> Tetrahydrofolate. 10-Formyltetrahydrofolate + 1-(5'-Phosphoribosyl)-5-amino-4-imidazolecarboxamide <=> Tetrahydrofolate + 1-(5'-Phosphoribosyl)-5-formamido-4-imidazolecarboxamide (R04560, EC 2.1.2.3). Catalysed by phosphoribosylaminoimidazolecarboxamide formyltransferase / IMP cyclohydrolase: purH (tlr1547).

Other genes on the map
tll1603: glycine cleavage system protein P [K00281; EC 1.4.4.2]
tll0868: dihydrolipoamide dehydrogenase [K00382; EC 1.8.1.4]
tlr1678: glycine cleavage system protein H [K02437]

This pathway is One carbon pool by folate - Thermosynechococcus vestitus.
KEGG pathway tel00670
Class: Metabolism > Metabolism of cofactors and vitamins

Modules complete in this genome
Glycine cleavage system (M00621)
